A KEGG organism pathway
Organism: Metallosphaera tengchongensis (Prokaryotes > Archaea > Thermoproteota > Metallosphaera)
Derived from the reference map by orthology, which does not show that the pathway is active here.

Reaction sequence 1 (genes listed for only part of it):
(1) D-Galactose <=> alpha-D-Galactose (R10619, EC 5.1.3.3). Catalysed by aldose 1-epimerase: GWK48_00960.
(2) alpha-D-Galactose => alpha-D-Galactose 1-phosphate. Reaction R01092. No gene is listed for this step.
(3) alpha-D-Galactose 1-phosphate + UDP-glucose <=> UDP-alpha-D-galactose + D-Glucose 1-phosphate. Reaction R00955. No gene is listed for this step.
(4) UDP-alpha-D-galactose <=> UDP-glucose. UDP-glucose <=> UDP-alpha-D-galactose (R00291, EC 5.1.3.2). Catalysed by UDP-glucose 4-epimerase: GWK48_05840.

Further reactions:
* D-Galactonate => 2-Dehydro-3-deoxy-D-galactonate. D-Galactonate <=> 2-Dehydro-3-deoxy-D-galactonate + H2O (R03033, EC 4.2.1.140). Catalysed by gluconate/galactonate dehydratase: GWK48_00490.
* 2-Dehydro-3-deoxy-D-galactonate => 2-Dehydro-3-deoxy-6-phospho-D-galactonate. ATP + 2-Dehydro-3-deoxy-D-galactonate <=> ADP + 2-Dehydro-3-deoxy-6-phospho-D-galactonate (R03387, EC 2.7.1.178). Catalysed by 2-dehydro-3-deoxyglucono/galactono-kinase: GWK48_00440.
* 2-Dehydro-3-deoxy-6-phospho-D-galactonate => D-Glyceraldehyde 3-phosphate. 2-Dehydro-3-deoxy-6-phospho-D-galactonate <=> Pyruvate + D-Glyceraldehyde 3-phosphate (R01064, EC 4.1.2.55). Catalysed by 2-dehydro-3-deoxy-phosphogluconate/2-dehydro-3-deoxy-6-phosphogalactonate aldolase: GWK48_00445.
* D-Galactose => D-Galactono-1,5-lactone. D-Galactose + NADP+ <=> D-Galactono-1,5-lactone + NADPH + H+ (R01096, EC 1.1.1.359). Catalysed by aldose 1-dehydrogenase [NAD(P)+]: GWK48_00425.
* D-Galactose => D-Galactono-1,5-lactone. D-Galactose + NAD+ <=> D-Galactono-1,5-lactone + NADH + H+ (R08544, EC 1.1.1.359). Catalysed by aldose 1-dehydrogenase [NAD(P)+]: GWK48_00425.
* Sucrose => D-Glucose + D-Fructose. Sucrose + H2O <=> D-Fructose + D-Glucose (R00801, EC 3.2.1.20). Catalysed by alpha-glucosidase: GWK48_00185.
* D-Glucose 1-phosphate <=> alpha-D-Glucose 6-phosphate (R00959, EC 5.4.2.2). Catalysed by phosphomannomutase / phosphoglucomutase: glmM (GWK48_05925).
* 2-Dehydro-3-deoxy-D-galactonate => D-Glyceraldehyde. 2-Dehydro-3-deoxy-D-galactonate <=> Pyruvate + D-Glyceraldehyde (R10616, EC 4.1.2.55). Catalysed by 2-dehydro-3-deoxy-phosphogluconate/2-dehydro-3-deoxy-6-phosphogalactonate aldolase: GWK48_00445.

This pathway is Galactose metabolism - Metallosphaera tengchongensis.
KEGG pathway mten00052
Class: Metabolism > Carbohydrate metabolism

Modules complete in this genome:
* Non-phosphorylative Entner-Doudoroff pathway, gluconate/galactonate => glycerate (M00309)
* Semi-phosphorylative Entner-Doudoroff pathway, gluconate/galactonate => glycerate-3P (M00633)
